Glyoxylate cycle in Streptomyces globosus

Class: Carbohydrate metabolism. Proteins placed by automatic annotation (unreviewed entries).

Sub-pathway: (S)-malate from isocitrate
Step 2 of 2: malate synthase (EC 2.3.3.9). Genes: C0216_09655 (A0A344TYH2)
  glyoxylate + acetyl-CoA + H2O = (S)-malate + CoA + H(+) [RHEA:18181]
